Isoprenoid biosynthesis in Allobranchiibius GilTou73

Genome GCF_021391335.1 (Actinomycetota); 10 of 18 orthologous groups present.

- GlpA, Glycerol-3-phosphate dehydrogenase (COG0578; EC 1.1.5.3): LVQ62_RS01620 (WP_233764119.1, 506 aa), LVQ62_RS02100 (WP_233764222.1, 575 aa)
  a quinone + sn-glycerol 3-phosphate = dihydroxyacetone phosphate + a quinol
- GpsA, Glycerol-3-phosphate dehydrogenase (COG0240; EC 1.1.1.94): LVQ62_RS15825 (WP_179479670.1, 333 aa)
  (1) sn-glycerol 3-phosphate + NAD(+) = dihydroxyacetone phosphate + NADH + H(+). (2) sn-glycerol 3-phosphate + NADP(+) = dihydroxyacetone phosphate + NADPH + H(+)
- DAK1, Dihydroxyacetone kinase (COG2376; EC 2.7.1.29;EC 2.7.1.121): LVQ62_RS03530 (WP_233765145.1, 550 aa), LVQ62_RS06130 (WP_233766524.1, 228 aa), LVQ62_RS06135 (WP_233766535.1, 331 aa)
  dihydroxyacetone + ATP = dihydroxyacetone phosphate + ADP + H(+); dihydroxyacetone + phosphoenolpyruvate = dihydroxyacetone phosphate + pyruvate
- Idi, Isopentenyldiphosphate isomerase (COG1443; EC 5.3.3.2): LVQ62_RS05395 (WP_233766072.1, 208 aa)
  isopentenyl diphosphate = dimethylallyl diphosphate
- LldD, Isopentenyl-diphosphate delta-isomerase (COG1304; EC 5.3.3.2): LVQ62_RS06010 (WP_233766463.1, 429 aa), LVQ62_RS10700 (WP_233761521.1, 357 aa), LVQ62_RS17470 (WP_255696532.1, 192 aa), LVQ62_RS17475 (WP_255696533.1, 207 aa)
  isopentenyl diphosphate = dimethylallyl diphosphate
- Dxr, 1-deoxy-D-xylulose 5-phosphate reductoisomerase (COG0743; EC 1.1.1.267): LVQ62_RS15195 (WP_233762842.1, 397 aa)
  2-C-methyl-D-erythritol 4-phosphate + NADP(+) = 1-deoxy-D-xylulose 5-phosphate + NADPH + H(+)
- IspA, Geranylgeranyl pyrophosphate synthase (COG0142; EC 2.5.1.10): LVQ62_RS06640 (WP_179482784.1, 327 aa), LVQ62_RS10575 (WP_233761475.1, 360 aa), LVQ62_RS17080 (WP_233767921.1, 340 aa)
  isopentenyl diphosphate + (2E)-geranyl diphosphate = (2E,6E)-farnesyl diphosphate + diphosphate
- IspE, 4-diphosphocytidyl-2-C-methyl-D-erythritol 2-phosphate synthase (COG1947; EC 2.7.1.148): LVQ62_RS00165 (WP_233763489.1, 313 aa)
  4-CDP-2-C-methyl-D-erythritol + ATP = 4-CDP-2-C-methyl-D-erythritol 2-phosphate + ADP + H(+)
- IspF, 2-C-methyl-D-erythritol 2,4-cyclodiphosphate synthase (COG0245; EC 4.6.1.12): LVQ62_RS06310 (WP_233766608.1, 161 aa)
  4-CDP-2-C-methyl-D-erythritol 2-phosphate = 2-C-methyl-D-erythritol 2,4-cyclic diphosphate + CMP
- IspH, 4-Hydroxy-3-methylbut-2-enyl diphosphate reductase IspH (COG0761; EC 1.17.7.4): LVQ62_RS07555 (WP_233767080.1, 341 aa), LVQ62_RS17070 (WP_233763363.1, 489 aa)
  (1) isopentenyl diphosphate + 2 oxidized [2Fe-2S]-[ferredoxin] + H2O = (2E)-4-hydroxy-3-methylbut-2-enyl diphosphate + 2 reduced [2Fe-2S]-[ferredoxin] + 2 H(+). (2) dimethylallyl diphosphate + 2 oxidized [2Fe-2S]-[ferredoxin] + H2O = (2E)-4-hydroxy-3-methylbut-2-enyl diphosphate + 2 reduced [2Fe-2S]-[ferredoxin] + 2 H(+)
Not found in this genome: GldA (COG0371), PksG (COG3425), HMG1 (COG1257), ERG12 (COG1577), ERG8 (COG3890), MVD1 (COG3407), IspD (COG1211), IspG (COG0821)
